Phytohormone action > cytokinin
Arabidopsis thaliana, MapMan bin assignment (PLAZA 5.0)

Identifier: 11.4
Parent bin: Phytohormone action
Child terms with annotated genes: Phytohormone action > cytokinin > biosynthesis (16); Phytohormone action > cytokinin > perception and signal transduction (30); Phytohormone action > cytokinin > conjugation and degradation (7); Phytohormone action > cytokinin > transport (1)

Phytohormone action > cytokinin > biosynthesis (16):
- LOG8 (Putative lysine decarboxylase family protein)
- IPT6 (isopentenyltransferase 6)
- LOG4 (Putative lysine decarboxylase family protein)
- IPT7 (isopentenyltransferase 7)
- IPT1 (isopentenyltransferase 1)
- LOG2
- LOG3 (lysine decarboxylase family protein)
- LOG9 (Putative lysine decarboxylase family protein)
- LOG6 (lysine decarboxylase family protein)
- IPT4 (isopentenyltransferase 4)
- LOG5 (Putative lysine decarboxylase family protein)
- IPT5 (isopentenyltransferase 5)
- LOG7 (Putative lysine decarboxylase family protein)
- IPT8 (ATP/ADP isopentenyltransferase)
- LOG1 (Putative lysine decarboxylase family protein)
- IPT3 (isopentenyltransferase 3)

Phytohormone action > cytokinin > perception and signal transduction (30):
AHP4 ARR4 AHP1 RR16 RR17 HK2 AHP3 RR13 RR1 RR12 ARR15 HP6 CKI1 RR5 AHP5 ARR9 RR14 ARR6 AT4G04402 ARR3 RR10 RR19 ARR7 HK3 RR3
RR2 RR21 AHP2 RR18 WOL

Phytohormone action > cytokinin > conjugation and degradation (7):
- CKX4 (cytokinin oxidase 4)
- CKX5 (cytokinin oxidase 5)
- CKX1 (cytokinin oxidase/dehydrogenase 1)
- CKX2 (cytokinin oxidase 2)
- CKX7 (cytokinin oxidase 7)
- CKX3 (cytokinin oxidase 3)
- CKX6 (cytokinin oxidase/dehydrogenase 6)

Phytohormone action > cytokinin > transport (1):
ABCG14
